Amino sugar and nucleotide sugar metabolism - Spinacia oleracea (spinach)
KEGG pathway soe00520
Organism: Spinacia oleracea (spinach) (Eukaryotes > Plants > Eudicots > Goosefoot family)
Genes are placed on KEGG's reference pathway by orthology. The organism may not use every step.
Class: Metabolism > Glycan biosynthesis and metabolism

UDP-GlcNAc biosynthesis, eukaryotes, Fru-6P => UDP-GlcNAc (module M00892, complete in this genome)
(1) D-Fructose 6-phosphate => D-Glucosamine 6-phosphate. L-Glutamine + D-Fructose 6-phosphate <=> L-Glutamate + D-Glucosamine 6-phosphate (R00768, EC 2.6.1.16). Catalysed by glutamine---fructose-6-phosphate transaminase (isomerizing): 110803885.
(2) D-Glucosamine 6-phosphate => N-Acetyl-D-glucosamine 6-phosphate. Acetyl-CoA + D-Glucosamine 6-phosphate <=> CoA + N-Acetyl-D-glucosamine 6-phosphate (R02058, EC 2.3.1.4). Catalysed by glucosamine-phosphate N-acetyltransferase: 110795599.
(3) N-Acetyl-D-glucosamine 6-phosphate <=> N-Acetyl-alpha-D-glucosamine 1-phosphate (R08193, EC 5.4.2.3). Catalysed by phosphoacetylglucosamine mutase: 110781520, 110792552.
(4) N-Acetyl-alpha-D-glucosamine 1-phosphate => UDP-N-acetyl-alpha-D-glucosamine. UTP + N-Acetyl-alpha-D-glucosamine 1-phosphate <=> Diphosphate + UDP-N-acetyl-alpha-D-glucosamine (R00416, EC 2.7.7.23). Catalysed by UDP-N-acetylglucosamine/UDP-N-acetylgalactosamine diphosphorylase: 110797037, 110802629.

UDP-Glc biosynthesis, Glc => UDP-Glc (module M00549, complete in this genome)
(1) alpha-D-Glucose => alpha-D-Glucose 6-phosphate. ATP + alpha-D-Glucose <=> ADP + alpha-D-Glucose 6-phosphate (R01786, EC 2.7.1.1). Catalysed by hexokinase: 110775512, 110783284, 110796875, 110796876, 110796877, 110800744.
(2) alpha-D-Glucose 6-phosphate <=> D-Glucose 1-phosphate. D-Glucose 1-phosphate <=> alpha-D-Glucose 6-phosphate (R00959, EC 5.4.2.2). Catalysed by phosphoglucomutase: 110782438, 110791728.
(3) D-Glucose 1-phosphate <=> UDP-glucose. UTP + D-Glucose 1-phosphate <=> Diphosphate + UDP-glucose (R00289, EC 2.7.7.64, 2.7.7.9). Catalysed by UTP--glucose-1-phosphate uridylyltransferase: 110795345; UDP-sugar pyrophosphorylase: 110782013.

UDP-Xyl/L-Ara biosynthesis, UDP-Glc => UDP-Xyl => UDP-L-Ala (module M00997, complete in this genome)
(1) UDP-glucose => UDP-glucuronate. UDP-glucose + H2O + 2 NAD+ <=> UDP-glucuronate + 2 NADH + 2 H+ (R00286, EC 1.1.1.22). Catalysed by UDPglucose 6-dehydrogenase: 110778745, 110789869, 110795915.
(2) UDP-glucuronate => UDP-D-xylose. UDP-glucuronate <=> UDP-D-xylose + CO2 (R01384, EC 4.1.1.35). Catalysed by UDP-glucuronate decarboxylase: 110786681, 110788752, 110795999; UDP-apiose/xylose synthase: 110783700.
(3) UDP-D-xylose <=> UDP-L-arabinose. UDP-L-arabinose <=> UDP-D-xylose (R01473, EC 5.1.3.5). Catalysed by UDP-arabinose 4-epimerase: 110790820.

GDP-Man biosynthesis, Man => GDP-Man (module M01015, complete in this genome)
(1) D-Mannose => D-Mannose 6-phosphate. ATP + D-Mannose <=> ADP + D-Mannose 6-phosphate (R01326, EC 2.7.1.1). Catalysed by hexokinase: 110775512, 110783284, 110796875, 110796876, 110796877, 110800744.
(2) D-Mannose 6-phosphate <=> D-Mannose 1-phosphate (R01818, EC 5.4.2.8). Catalysed by phosphomannomutase: 110800399.
(3) D-Mannose 1-phosphate <=> GDP-mannose. GTP + D-Mannose 1-phosphate <=> Diphosphate + GDP-mannose (R00885, EC 2.7.7.13). Catalysed by mannose-1-phosphate guanylyltransferase: 110776900, 110785479, 110786830.

UDP-L-Ara biosynthesis, L-Ala => UDP-L-Ala (module M00998, complete in this genome)
(1) L-Arabinose => beta-L-Arabinose 1-phosphate. ATP + L-Arabinose <=> ADP + beta-L-Arabinose 1-phosphate (R01754, EC 2.7.1.46). Catalysed by L-arabinokinase: 110783912.
(2) beta-L-Arabinose 1-phosphate <=> UDP-L-arabinose. UTP + beta-L-Arabinose 1-phosphate <=> Diphosphate + UDP-L-arabinose (R03077, EC 2.7.7.64). Catalysed by UDP-sugar pyrophosphorylase: 110782013.

UDP-GlcA biosynthesis, myo-inositol => GlcA => UDP-GlcA (module M00994, complete in this genome)
(1) myo-Inositol => D-Glucuronate. myo-Inositol + Oxygen <=> D-Glucuronate + H2O (R01184, EC 1.13.99.1). Catalysed by inositol oxygenase: 110775633.
(2) D-Glucuronate => D-Glucuronate 1-phosphate. ATP + D-Glucuronate <=> ADP + D-Glucuronate 1-phosphate (R01476, EC 2.7.1.43). Catalysed by glucuronokinase: 110795445.
(3) D-Glucuronate 1-phosphate <=> UDP-glucuronate. UTP + D-Glucuronate 1-phosphate <=> Diphosphate + UDP-glucuronate (R01381, EC 2.7.7.64). Catalysed by UDP-sugar pyrophosphorylase: 110782013.

GDP-L-Fuc biosynthesis, L-Fuc => GDP-L-Fuc (module M01001, complete in this genome)
(1) L-Fucose => L-Fucose 1-phosphate. ATP + L-Fucose <=> ADP + L-Fucose 1-phosphate (R03161, EC 2.7.1.52). Catalysed by fucokinase / fucose-1-phosphate guanylyltransferase: 110786573.
(2) L-Fucose 1-phosphate <=> GDP-L-fucose. GTP + L-Fucose 1-phosphate <=> Diphosphate + GDP-L-fucose (R01951, EC 2.7.7.30). Catalysed by fucokinase / fucose-1-phosphate guanylyltransferase: 110786573.

Further reactions
- N-Acetyl-alpha-D-galactosamine 1-phosphate <=> UDP-N-acetyl-D-galactosamine. UTP + N-Acetyl-alpha-D-galactosamine 1-phosphate <=> Diphosphate + UDP-N-acetyl-D-galactosamine (R10183, EC 2.7.7.83). Catalysed by UDP-N-acetylglucosamine/UDP-N-acetylgalactosamine diphosphorylase: 110797037, 110802629.
- D-Fructose 6-phosphate <=> D-Mannose 6-phosphate. D-Mannose 6-phosphate <=> D-Fructose 6-phosphate (R00772, EC 5.3.1.8). Catalysed by mannose-6-phosphate isomerase: 110801609.
- alpha-D-Galactose 1-phosphate <=> UDP-alpha-D-galactose. UDP-glucose + alpha-D-Galactose 1-phosphate <=> D-Glucose 1-phosphate + UDP-alpha-D-galactose (R00955, EC 2.7.7.12). Catalysed by UDPglucose--hexose-1-phosphate uridylyltransferase: 110801431.
- UDP-glucuronate <=> UDP-D-galacturonate (R01385, EC 5.1.3.6). Catalysed by UDP-glucuronate 4-epimerase: 110777034, 110778633, 110797765, 110803123.
- UDP-glucose <=> UDP-alpha-D-galactose (R00291, EC 5.1.3.2). Catalysed by UDP-glucose 4-epimerase: 110786401, 110802121, 110802128.
- Chitin => N-Acetyl-D-glucosamine. Chitin + H2O <=> N-Acetyl-D-glucosamine + Chitin (R01206, EC 3.2.1.14). Catalysed by chitinase: 110774917, 110774920, 110776718, 110776719, 110776720, 110776722, 110778595, 110779388, 110779749, 110779777, 110779792, 110785389, 110785436, 110797517; basic endochitinase B: 110778142, 110799454.
- D-Glucosamine => D-Glucosamine 6-phosphate. ATP + D-Glucosamine <=> ADP + D-Glucosamine 6-phosphate (R01961, EC 2.7.1.1). Catalysed by hexokinase: 110775512, 110783284, 110796875, 110796876, 110796877, 110800744.
- Chitin => Chitobiose. Chitin + H2O <=> Chitobiose + Chitin (R02334, EC 3.2.1.14). Catalysed by chitinase: 110774917, 110774920, 110776718, 110776719, 110776720, 110776722, 110778595, 110779388, 110779749, 110779777, 110779792, 110785389, 110785436, 110797517; basic endochitinase B: 110778142, 110799454.
- Chitobiose => N-Acetyl-D-glucosamine. Chitobiose + H2O <=> 2 N-Acetyl-D-glucosamine (R00022, EC 3.2.1.52). Catalysed by hexosaminidase: 110783385, 110798825, 110802174.
- alpha-D-Glucose 6-phosphate <=> beta-D-Fructose 6-phosphate (R02740, EC 5.3.1.9). Catalysed by glucose-6-phosphate isomerase: 110800798, 110801368.
- alpha-D-Glucose 6-phosphate <=> D-Fructose 6-phosphate (R13199, EC 5.3.1.9). Catalysed by glucose-6-phosphate isomerase: 110800798, 110801368.
- D-Glucose 1-phosphate <=> ADP-glucose. ATP + D-Glucose 1-phosphate <=> Diphosphate + ADP-glucose (R00948, EC 2.7.7.27). Catalysed by glucose-1-phosphate adenylyltransferase: 110775533, 110792277, 110794950, 110800746, 110803086.
- UDP-glucose => UDP-6-sulfoquinovose. UDP-glucose + Sulfite <=> UDP-6-sulfoquinovose + H2O (R05775, EC 3.13.1.1). Catalysed by UDP-sulfoquinovose synthase: 110793408.
- UDP-glucuronate => UDP-apiose. UDP-glucuronate <=> UDP-apiose + CO2 (R01386). Catalysed by UDP-apiose/xylose synthase: 110783700.
- UDP-D-xylose => 1,4-beta-D-Xylan. UDP-D-xylose + 1,4-beta-D-Xylan <=> UDP + 1,4-beta-D-Xylan (R03928, EC 2.4.2.24). Catalysed by 1,4-beta-D-xylan synthase: 110794428.
- 1,4-beta-D-Xylan => D-Xylose. D-Xylose + 1,4-beta-D-Xylan <=> 1,4-beta-D-Xylan + H2O (R01433, EC 3.2.1.37). Catalysed by xylan 1,4-beta-xylosidase: 110777663, 110792779, 110792780.
- UDP-L-arabinose <=> UDP-L-arabinofuranose (R09009, EC 5.4.99.30). Catalysed by reversibly glycosylated polypeptide / UDP-arabinopyranose mutase: 110777787, 110793170, 110805114.
- Arabinan => L-Arabinose. Arabinan + H2O <=> Arabinan + L-Arabinose (R01762, EC 3.2.1.55). Catalysed by alpha-L-arabinofuranosidase: 110794451, 110794500, 110800786.
- GDP-mannose <=> GDP-L-galactose (R00889, EC 5.1.3.18). Catalysed by GDP-D-mannose 3', 5'-epimerase: 110783785.
- GDP-mannose <=> GDP-L-gulose (R07672, EC 5.1.3.18). Catalysed by GDP-D-mannose 3', 5'-epimerase: 110783785.
- alpha-D-Galactose 1-phosphate <=> UDP-alpha-D-galactose. UTP + alpha-D-Galactose 1-phosphate <=> Diphosphate + UDP-alpha-D-galactose (R00502, EC 2.7.7.64). Catalysed by UDP-sugar pyrophosphorylase: 110782013.
- 1-Phospho-alpha-D-galacturonate => D-Galacturonate. ATP + D-Galacturonate <=> ADP + 1-Phospho-alpha-D-galacturonate (R01980, EC 2.7.1.44). Catalysed by galacturonokinase: 110789901.
- UDP-D-galacturonate => Pectin. n UDP-D-galacturonate <=> n UDP + Pectin (R05191, EC 2.4.1.43). Catalysed by alpha-1,4-galacturonosyltransferase: 110776114, 110776925, 110778612, 110783866, 110793518, 110794611, 110795777, 110803361, 110805950.
- D-Fructose => D-Fructose 6-phosphate. ATP + D-Fructose <=> ADP + D-Fructose 6-phosphate (R00760, EC 2.7.1.1, 2.7.1.4). Catalysed by hexokinase: 110775512, 110783284, 110796875, 110796876, 110796877, 110800744; fructokinase: 110776690, 110782439, 110802803, 110803371, 110804384.
- alpha-D-Xylose 1-phosphate <=> UDP-D-xylose. UTP + alpha-D-Xylose 1-phosphate <=> Diphosphate + UDP-D-xylose (R01471, EC 2.7.7.64). Catalysed by UDP-sugar pyrophosphorylase: 110782013.
- N-Acetyl-D-galactosamine => N-Acetyl-alpha-D-galactosamine 1-phosphate. N-Acetyl-D-galactosamine + ATP <=> N-Acetyl-alpha-D-galactosamine 1-phosphate + ADP (R08967, EC 2.7.1.157). Catalysed by N-acetylgalactosamine kinase: 110787295, 110798325.

Compounds on the reference map, across all species
UDP-glucose; D-Glucose; UDP-N-acetyl-alpha-D-glucosamine; UDP-alpha-D-galactose; D-Fructose 6-phosphate; D-Fructose; GDP-mannose; D-Glucose 1-phosphate; N-Acetyl-D-glucosamine; D-Mannose; UDP-glucuronate; D-Xylose; UDP-D-xylose; D-Glucuronate; UDP-N-acetyl-D-galactosamine; D-Arabinose; L-Arabinose; alpha-D-Glucose; D-Mannose 6-phosphate; GDP-L-fucose; D-Glucosamine; D-Galacturonate; D-Glucosamine 6-phosphate; N-Acetyl-D-glucosamine 6-phosphate; GDP-glucose; alpha-D-Galactose 1-phosphate; Chitin; ADP-glucose; CDP-glucose; UDP-D-galacturonate; D-Mannose 1-phosphate; N-Acetyl-D-mannosamine; alpha-D-Glucose 6-phosphate; Pectin; Chitosan; dTDP-glucose; UDP-L-arabinose; GDP-D-mannuronate; alpha-D-Galactose; L-Fucose; UDP-N-acetylmuramate; N-Acetyl-D-galactosamine; UDP-N-acetyl-D-mannosamine; UDP-apiose; Chitobiose; D-Galactosamine; GDP-L-galactose; 1,4-beta-D-Xylan; Arabinan; N-Acetylmuramate; L-Fucose 1-phosphate; UDP-alpha-D-galactofuranose; alpha-D-Xylose 1-phosphate; beta-L-Arabinose 1-phosphate; 1-Phospho-alpha-D-galacturonate; N-Acetyl-D-mannosamine 6-phosphate; N-Acetyl-alpha-D-glucosamine 1-phosphate; UDP-N-acetyl-3-(1-carboxyvinyl)-D-glucosamine; D-Glucuronate 1-phosphate; D-Glucosaminide; alpha-D-Glucosamine 1-phosphate; N-Acetyl-D-galactosamine 6-phosphate; D-Galactosamine 6-phosphate; UDP-6-sulfoquinovose; GDP-L-gulose; alpha-D-Arabinopyranose 1-phosphate; N-Acetylmuramic acid 6-phosphate; GDP-D-arabinopyranose; N-Acetyl-alpha-D-galactosamine 1-phosphate; UDP-L-arabinofuranose; 1,6-Anhydro-N-acetyl-beta-muramate; N-Acetylmuramic acid alpha-1-phosphate; alpha-D-Galactosamine 1-phosphate

Modules complete in this genome
- UDP-Glc biosynthesis, Glc => UDP-Glc (M00549)
- UDP-GlcNAc biosynthesis, eukaryotes, Fru-6P => UDP-GlcNAc (M00892)
- UDP-L-Ara biosynthesis, L-Ala => UDP-L-Ala (M00998)
- UDP-Xyl/L-Ara biosynthesis, UDP-Glc => UDP-Xyl => UDP-L-Ala (M00997)
- UDP-GlcA/GalA biosynthesis, UDP-Glc => UDP-GlcA => UDP-GalA (M00999)
- UDP-GlcA biosynthesis, myo-inositol => GlcA => UDP-GlcA (M00994)
- GDP-Man biosynthesis, Man => GDP-Man (M01015)
- GDP-L-Fuc biosynthesis, L-Fuc => GDP-L-Fuc (M01001)
- GDP-Man biosynthesis, Fru-6P => GDP-Man (M01000)

Related pathways
- Glycolysis / Gluconeogenesis; Pentose and glucuronate interconversions; Fructose and mannose metabolism; Galactose metabolism; Ascorbate and aldarate metabolism; Starch and sucrose metabolism; N-Glycan biosynthesis; Lipopolysaccharide biosynthesis; Biosynthesis of various nucleotide sugars
